Minicystis-rosea (paromita98/RECONSTRUCTION-OF-GENOME-SCALE-METABOLIC-MODEL): di-homo-gamma-linolenate metabolites biosynthesis
Organism: Minicystis rosea
3 reactions and 2 genes.

1. (5Z,13E)-(15S)-9alpha,11alpha-Epidioxy-15-hydroxyprosta-5,13-thromboxane-A2-isomerase, EC 5.3.99.5
   Prostaglandin H2 <=> Thromboxane A2  (cytosol)
   Genes: NZ_CP016211_1_15391684_15393021

2. (5Z)-(15S)-11alpha-hydroxy-9,15-dioxoprostanoate:NAD+ delta13-oxidoreductase, EC 1.3.1.48
   H+ + NADH + (5Z,13E)-11alpha-Hydroxy-9,15-dioxoprost-13-enoate => NAD + (5Z)-(15S)-11alpha-Hydroxy-9,15-dioxoprostanoate  (cytosol)
   Genes: NZ_CP016211_1_1730065_1731060

3. (5Z)-(15S)-11alpha-hydroxy-9,15-dioxoprostanoate:NADP+ delta13-oxidoreductase, EC 1.3.1.48
   H+ + NADPH + (5Z,13E)-11alpha-Hydroxy-9,15-dioxoprost-13-enoate => NADP + (5Z)-(15S)-11alpha-Hydroxy-9,15-dioxoprostanoate  (cytosol)
   Genes: NZ_CP016211_1_1730065_1731060

Genes: NZ_CP016211_1_15391684_15393021, NZ_CP016211_1_1730065_1731060